MapMan bin: Protein modification > phosphorylation > protein dual-specifity phosphatase families > MAP-kinase phosphatase
Species: Solanum lycopersicum
Database: MapMan bin assignment (PLAZA 5.0)
Identifier: 18.4.27.1
Parent bin: Protein modification > phosphorylation > protein dual-specifity phosphatase families

Genes assigned to this bin (7):
- LOC101267250 (protein-tyrosine-phosphatase IBR5)
- Solyc12g021180.2
- LOC101256215 (dual specificity protein phosphatase 1)
- LOC101247018 (protein-tyrosine-phosphatase MKP1-like)
- LOC101258561 (protein-tyrosine-phosphatase MKP1)
- LOC101252462 (protein-tyrosine-phosphatase IBR5)
- LOC101265320 (dual specificity protein phosphatase PHS1)
